Pentose phosphate pathway in Natronoglycomyces albus DSM 106290

Genome GCF_016925535.1 (Actinomycetota); 7 of 8 orthologous groups present.

- Zwf, Glucose-6-phosphate dehydrogenase (COG0364; EC 1.1.1.49): JQS30_RS08505 (WP_213169865.1, 558 aa)
- Pgl, 6-phosphogluconolactonase (COG0363; EC 3.1.1.31): JQS30_RS08515 (WP_213169867.1, 253 aa)
- Gnd, 6-phosphogluconate dehydrogenase (COG0362; EC 1.1.1.44): JQS30_RS04700 (WP_213172222.1, 476 aa)
- Rpe, Ribulose-5-phosphate 3-epimerase (COG0036; EC 5.1.3.1): JQS30_RS06965 (WP_213172639.1, 234 aa)
- RpiB, Ribose 5-phosphate isomerase B (COG0698; EC 5.3.1.6): JQS30_RS05055 (WP_213172287.1, 155 aa)
- TktA, Transketolase (COG0021; EC 2.2.1.1): JQS30_RS08490 (WP_246497826.1, 694 aa), JQS30_RS12910 (WP_213170659.1, 619 aa)
- TalB, Transaldolase (COG0176; EC 2.2.1.2): JQS30_RS08495 (WP_213169864.1, 369 aa)
Not found in this genome: RpiA (COG0120)
